A KEGG organism pathway
Organism: Ricinus communis (castor bean) (Eukaryotes > Plants > Eudicots > Spurge family)
Projected from a reference pathway through KEGG orthologs, so not all of it need apply to this organism.

Reaction sequence 1 (genes listed for only part of it)
1. L-Methionine => S-Adenosyl-L-methionine. Orthophosphate + Diphosphate + S-Adenosyl-L-methionine <=> ATP + L-Methionine + H2O (R00177, EC 2.5.1.6). Catalysed by S-adenosylmethionine synthetase: 8261334, 8265897, 8274952, 8275224, 8283996.
2. S-Adenosyl-L-methionine => S-Adenosylmethioninamine. S-Adenosyl-L-methionine + H+ <=> S-Adenosylmethioninamine + CO2 (R00178, EC 4.1.1.50). Catalysed by S-adenosylmethionine decarboxylase: 8258901, 8261507, 8264530, 8277308.
3. S-Adenosylmethioninamine => 5'-Methylthioadenosine. S-Adenosylmethioninamine + Putrescine <=> 5'-Methylthioadenosine + Spermidine (R01920, EC 2.5.1.16). Catalysed by spermidine synthase: 8262009, 8274370, 8289033.
4. 5'-Methylthioadenosine => 5-Methylthio-D-ribose. 5'-Methylthioadenosine + H2O <=> Adenine + 5-Methylthio-D-ribose (R01401, EC 3.2.2.16). Catalysed by 5'-methylthioadenosine nucleosidase: 8285153.
5. 5-Methylthio-D-ribose => S-Methyl-5-thio-D-ribose 1-phosphate. ATP + 5-Methylthio-D-ribose <=> ADP + S-Methyl-5-thio-D-ribose 1-phosphate (R04143, EC 2.7.1.100). Catalysed by 5-methylthioribose kinase: 8288105.
6. S-Methyl-5-thio-D-ribose 1-phosphate <=> S-Methyl-5-thio-D-ribulose 1-phosphate (R04420, EC 5.3.1.23). Catalysed by methylthioribose-1-phosphate isomerase: 8281157.
7. S-Methyl-5-thio-D-ribulose 1-phosphate => 2,3-Diketo-5-methylthiopentyl-1-phosphate. S-Methyl-5-thio-D-ribulose 1-phosphate <=> 2,3-Diketo-5-methylthiopentyl-1-phosphate + H2O (R07392, EC 4.2.1.109). Catalysed by methylthioribulose 1-phosphate dehydratase / enolase-phosphatase E1: 8265316.
8. 2,3-Diketo-5-methylthiopentyl-1-phosphate => 2-Hydroxy-3-keto-5-methylthiopentenyl-1-phosphate. Reaction R07393. No gene is listed for this step.
9. 2-Hydroxy-3-keto-5-methylthiopentenyl-1-phosphate => 1,2-Dihydroxy-5-(methylthio)pent-1-en-3-one. Reaction R07394. No gene is listed for this step.
Alternative to steps 8-9: 2,3-Diketo-5-methylthiopentyl-1-phosphate => 1,2-Dihydroxy-5-(methylthio)pent-1-en-3-one. 2,3-Diketo-5-methylthiopentyl-1-phosphate + H2O <=> 1,2-Dihydroxy-5-(methylthio)pent-1-en-3-one + Orthophosphate (R07395, EC 3.1.3.77). Catalysed by methylthioribulose 1-phosphate dehydratase / enolase-phosphatase E1: 8265316.
10. 1,2-Dihydroxy-5-(methylthio)pent-1-en-3-one => 4-Methylthio-2-oxobutanoic acid. 1,2-Dihydroxy-5-(methylthio)pent-1-en-3-one + Oxygen <=> 4-Methylthio-2-oxobutanoic acid + Formate (R07364, EC 1.13.11.54). Catalysed by 1,2-dihydroxy-3-keto-5-methylthiopentene dioxygenase: 8280227, 8280859.
11. 4-Methylthio-2-oxobutanoic acid => L-Methionine. 4-Methylthio-2-oxobutanoic acid + L-Glutamate <=> L-Methionine + 2-Oxoglutarate (R07396, EC 2.6.1.5). Catalysed by tyrosine aminotransferase: 8263465, 8269138, 8269139. Alternatively: L-Glutamine + 4-Methylthio-2-oxobutanoic acid <=> 2-Oxoglutaramate + L-Methionine (R12507, EC 2.6.1.117). Catalysed by L-glutamine---4-(methylsulfanyl)-2-oxobutanoate aminotransferase: 8274095.

Reaction sequence 2 (genes listed for only part of it)
1. L-Aspartate => 4-Phospho-L-aspartate. ATP + L-Aspartate <=> ADP + 4-Phospho-L-aspartate (R00480, EC 2.7.2.4). Catalysed by aspartate kinase: 8273113; bifunctional aspartokinase / homoserine dehydrogenase 1: 8277163.
2. 4-Phospho-L-aspartate => L-Aspartate 4-semialdehyde. L-Aspartate 4-semialdehyde + Orthophosphate + NADP+ <=> 4-Phospho-L-aspartate + NADPH + H+ (R02291, EC 1.2.1.11). Catalysed by aspartate-semialdehyde dehydrogenase: 8270673.
3. L-Aspartate 4-semialdehyde <=> L-Homoserine. L-Homoserine + NAD+ <=> L-Aspartate 4-semialdehyde + NADH + H+ (R01773, EC 1.1.1.3). Catalysed by bifunctional aspartokinase / homoserine dehydrogenase 1: 8277163. Alternatively: L-Homoserine + NADP+ <=> L-Aspartate 4-semialdehyde + NADPH + H+ (R01775, EC 1.1.1.3). Catalysed by bifunctional aspartokinase / homoserine dehydrogenase 1: 8277163.
4. L-Homoserine <=> O-Succinyl-L-homoserine. Reaction R01777. No gene is listed for this step.
5. O-Succinyl-L-homoserine => L-Cystathionine. O-Succinyl-L-homoserine + L-Cysteine <=> L-Cystathionine + Succinate (R03260, EC 2.5.1.48). Catalysed by cystathionine gamma-synthase: 8283445.
6. From the product of step 3: L-Homoserine => O-Phospho-L-homoserine. ATP + L-Homoserine <=> ADP + O-Phospho-L-homoserine (R01771, EC 2.7.1.39). Catalysed by homoserine kinase: 8282718.
7. O-Phospho-L-homoserine => L-Cystathionine. O-Phospho-L-homoserine + L-Cysteine <=> L-Cystathionine + Orthophosphate (R13363, EC 2.5.1.160). Catalysed by plant cystathionine gamma-synthase: 8283445.
8. L-Cystathionine => L-Homocysteine. L-Cystathionine + H2O <=> L-Homocysteine + Ammonia + Pyruvate (R01286, EC 4.4.1.13). Catalysed by cysteine-S-conjugate beta-lyase: 8273083.
9. L-Homocysteine => L-Methionine. 5-Methyltetrahydropteroyltri-L-glutamate + L-Homocysteine <=> Tetrahydropteroyltri-L-glutamate + L-Methionine (R04405, EC 2.1.1.14). Catalysed by 5-methyltetrahydropteroyltriglutamate--homocysteine methyltransferase: 8282375, 8286584.

Reaction sequence 3
1. L-Methionine => S-Adenosyl-L-methionine. Reaction R00177 (8261334, 8265897, 8274952, 8275224, 8283996), as in step 1 of reaction sequence 1.
2. S-Adenosyl-L-methionine => 1-Aminocyclopropane-1-carboxylate. S-Adenosyl-L-methionine <=> 1-Aminocyclopropane-1-carboxylate + 5'-Methylthioadenosine (R00179, EC 4.4.1.14). Catalysed by 1-aminocyclopropane-1-carboxylate synthase: 8265090, 8265240, 8267665; 1-aminocyclopropane-1-carboxylate synthase 1/2/6: 8286682, 8287433.
3. 1-Aminocyclopropane-1-carboxylate => Ethylene. 1-Aminocyclopropane-1-carboxylate + Ascorbate + Oxygen <=> Ethylene + Cyanide ion + Dehydroascorbate + CO2 + 2 H2O (R07214, EC 1.14.17.4). Catalysed by aminocyclopropanecarboxylate oxidase: 8260997, 8265073, 8267624, 8270983.

Reaction sequence 4
1. L-Serine <=> O-Acetyl-L-serine. L-Serine + Acetyl-CoA <=> O-Acetyl-L-serine + CoA (R00586, EC 2.3.1.30). Catalysed by serine O-acetyltransferase: 8265079, 8266938.
2. O-Acetyl-L-serine + Hydrogen sulfide => L-Cysteine. O-Acetyl-L-serine + Hydrogen sulfide <=> L-Cysteine + Acetate (R00897, EC 2.5.1.47). Catalysed by cysteine synthase: 8280918, 8286373, 8286843, 8288430, 8288431, 8288432, 8288433, 8288434; L-3-cyanoalanine synthase/ cysteine synthase: 8261899, 8278514.

Reaction sequence 5 (genes listed for only part of it)
1. L-Methionine => S-Adenosyl-L-methionine. Reaction R00177 (8261334, 8265897, 8274952, 8275224, 8283996), as in step 1 of reaction sequence 1.
2. S-Adenosyl-L-methionine => S-Adenosyl-L-homocysteine. S-Adenosyl-L-methionine + DNA cytosine <=> S-Adenosyl-L-homocysteine + 5-Methylcytosine in DNA (R04858, EC 2.1.1.37). Catalysed by DNA (cytosine-5)-methyltransferase 1: 8262586, 8283016, 8285013, 8287218; DNA (cytosine-5)-methyltransferase 3: 8287069.
3. S-Adenosyl-L-homocysteine => L-Homocysteine. S-Adenosyl-L-homocysteine + H2O <=> Adenosine + L-Homocysteine (R00192, EC 3.13.2.1). Catalysed by adenosylhomocysteinase: 8286890.
4. L-Serine + L-Homocysteine => L-Cystathionine. Reaction R01290. No gene is listed for this step.

Further reactions
L-Methionine => Methanethiol. L-Methionine + H2O <=> Methanethiol + Ammonia + 2-Oxobutanoate (R00654, EC 4.4.1.11). Catalysed by methionine-gamma-lyase: 8288843.
L-Methionine => 4-Methylthio-2-oxobutanoic acid. L-Methionine + Indolepyruvate <=> 4-Methylthio-2-oxobutanoic acid + L-Tryptophan (R12055, EC 2.6.1.-). Catalysed by aromatic aminotransferase: 8271349.
S-Adenosyl-L-methionine => Nicotianamine + 5'-Methylthioadenosine. 3 S-Adenosyl-L-methionine <=> 3 5'-Methylthioadenosine + Nicotianamine (R00075, EC 2.5.1.43). Catalysed by nicotianamine synthase: 8258799, 8261713, 8261714, 8269821.
1,2-Dihydroxy-5-(methylthio)pent-1-en-3-one => 3-(Methylthio)propanoate. 1,2-Dihydroxy-5-(methylthio)pent-1-en-3-one + Oxygen <=> 3-(Methylthio)propanoate + Formate + CO (R07363, EC 1.13.11.53). Catalysed by 1,2-dihydroxy-3-keto-5-methylthiopentene dioxygenase: 8280227, 8280859.
L-Homocysteine => L-Methionine. S-Methyl-L-methionine + L-Homocysteine <=> 2 L-Methionine (R11063, EC 2.1.1.10). Catalysed by homocysteine S-methyltransferase: 8275420, 8280877, 8285786.
O-Acetyl-L-homoserine => L-Homocysteine. O-Acetyl-L-homoserine + Thiosulfate + Thioredoxin + H+ <=> L-Homocysteine + Sulfite + Thioredoxin disulfide + Acetate (R02026). Catalysed by cystathionine gamma-synthase: 8283445.
O-Acetyl-L-homoserine => L-Cystathionine. O-Acetyl-L-homoserine + L-Cysteine <=> L-Cystathionine + Acetate (R03217, EC 2.5.1.48). Catalysed by cystathionine gamma-synthase: 8283445.
O-Succinyl-L-homoserine => 2-Oxobutanoate. O-Succinyl-L-homoserine + H2O <=> 2-Oxobutanoate + Succinate + Ammonia (R00999, EC 2.5.1.48). Catalysed by cystathionine gamma-synthase: 8283445.
2-Oxobutanoate <=> (S)-2-Aminobutanoate. (S)-2-Aminobutanoate + 2-Oxoglutarate <=> 2-Oxobutanoate + L-Glutamate (R10991, EC 2.6.1.42). Catalysed by branched-chain amino acid aminotransferase: 8265233, 8265234, 8265235, 8267663, 8268869.
(S)-2-Aminobutanoate => gamma-L-Glutamyl-L-2-aminobutyrate. ATP + L-Glutamate + (S)-2-Aminobutanoate <=> ADP + Orthophosphate + gamma-L-Glutamyl-L-2-aminobutyrate (R10993, EC 6.3.2.2). Catalysed by glutamate---cysteine ligase: 8266472.
gamma-L-Glutamyl-L-2-aminobutyrate => Ophthalmate. ATP + gamma-L-Glutamyl-L-2-aminobutyrate + Glycine <=> ADP + Orthophosphate + Ophthalmate (R10994, EC 6.3.2.3). Catalysed by glutathione synthase: 8285514.
2-Oxobutanoate <=> (S)-2-Aminobutanoate. L-Alanine + 2-Oxobutanoate <=> Pyruvate + (S)-2-Aminobutanoate (R10992, EC 2.6.1.44). Catalysed by alanine-glyoxylate transaminase / (R)-3-amino-2-methylpropionate-pyruvate transaminase: 8269354.
O-Succinyl-L-homoserine => L-Homocysteine. O-Succinyl-L-homoserine + Hydrogen sulfide <=> L-Homocysteine + Succinate (R01288, EC 2.5.1.48). Catalysed by cystathionine gamma-synthase: 8283445.
L-Cysteine <=> Pyruvate. L-Cysteine + H2O <=> Hydrogen sulfide + Pyruvate + Ammonia (R00782, EC 4.4.1.13, 4.4.1.28). Catalysed by cysteine-S-conjugate beta-lyase: 8273083; L-cysteine desulfhydrase: 8265875, 8274960.
3-Sulfino-L-alanine => 3-Sulfinylpyruvate. 3-Sulfino-L-alanine + 2-Oxoglutarate <=> 3-Sulfinylpyruvate + L-Glutamate (R02619, EC 2.6.1.1). Catalysed by aspartate aminotransferase, chloroplastic: 8274213; aspartate aminotransferase, cytoplasmic: 8268349, 8271205, 8271206; aspartate aminotransferase, mitochondrial: 8269363, 8271160.
Mercaptopyruvate => 3-Mercaptolactate. 3-Mercaptolactate + NAD+ <=> Mercaptopyruvate + NADH + H+ (R03104, EC 1.1.1.27). Catalysed by L-lactate dehydrogenase: 8276935, 8276936.
Mercaptopyruvate => Pyruvate. Mercaptopyruvate + Thioredoxin <=> Hydrogen sulfide + Pyruvate + Thioredoxin disulfide (R03105, EC 2.8.1.2). Catalysed by thiosulfate/3-mercaptopyruvate sulfurtransferase: 8272587.
L-Cysteine <=> Mercaptopyruvate. L-Cysteine + 2-Oxoglutarate <=> Mercaptopyruvate + Glutamate (R00896, EC 2.6.1.1). Catalysed by aspartate aminotransferase, chloroplastic: 8274213; aspartate aminotransferase, cytoplasmic: 8268349, 8271205, 8271206; aspartate aminotransferase, mitochondrial: 8269363, 8271160.
L-Cysteate <=> 3-Sulfopyruvate. L-Cysteate + 2-Oxoglutarate <=> 3-Sulfopyruvate + L-Glutamate (R02433, EC 2.6.1.1). Catalysed by aspartate aminotransferase, chloroplastic: 8274213; aspartate aminotransferase, cytoplasmic: 8268349, 8271205, 8271206; aspartate aminotransferase, mitochondrial: 8269363, 8271160.
D-Cysteine => Pyruvate. D-Cysteine + H2O <=> Hydrogen sulfide + Ammonia + Pyruvate (R01874, EC 4.4.1.15). Catalysed by D-cysteine desulfhydrase: 8285458, 8289107.
L-Cystine => Thiocysteine. L-Cystine + H2O <=> Pyruvate + Ammonia + Thiocysteine (R02408, EC 4.4.1.13). Catalysed by cysteine-S-conjugate beta-lyase: 8273083.
O-Phospho-L-serine <=> 3-Phosphonooxypyruvate. O-Phospho-L-serine + 2-Oxoglutarate <=> 3-Phosphonooxypyruvate + L-Glutamate (R04173, EC 2.6.1.52). Catalysed by phosphoserine aminotransferase: 8268758.
3-Phosphonooxypyruvate <=> 3-Phospho-D-glycerate. 3-Phospho-D-glycerate + NAD+ <=> 3-Phosphonooxypyruvate + NADH + H+ (R01513, EC 1.1.1.95). Catalysed by D-3-phosphoglycerate dehydrogenase / 2-oxoglutarate reductase: 8264748, 8288126, 8288553.
O-Phospho-L-serine => L-Cysteine. O-Phospho-L-serine + Hydrogen sulfide <=> L-Cysteine + Orthophosphate (R07274, EC 2.5.1.47). Catalysed by cysteine synthase: 8280918, 8286373, 8286843, 8288430, 8288431, 8288432, 8288433, 8288434.
O-Acetyl-L-serine => S-Sulfo-L-cysteine. O-Acetyl-L-serine + Thiosulfate <=> S-Sulfo-L-cysteine + Acetate (R03132, EC 2.5.1.144). Catalysed by S-sulfo-L-cysteine synthase (O-acetyl-L-serine-dependent): 8268576.
(2R)-3-Sulfolactate <=> 3-Sulfopyruvate. (2R)-3-Sulfolactate + NAD+ <=> 3-Sulfopyruvate + NADH + H+ (R07136, EC 1.1.1.37). Catalysed by malate dehydrogenase: 8265829, 8280438; malate dehydrogenase: 8258689, 8259206, 8263423, 8275944, 8287513.

Compounds on the reference map, across all species
S-Adenosyl-L-methionine; S-Adenosyl-L-homocysteine; Pyruvate; L-Alanine; L-Aspartate; Glutathione; Sulfate; L-Serine; L-Methionine; Sulfite; L-Cysteine; 2-Oxobutanoate; L-Homocysteine; 5'-Methylthioadenosine; 3-Phospho-D-glycerate; L-Homoserine; Hydrogen sulfide; Methanethiol; L-Aspartate 4-semialdehyde; L-Cystine; L-Cysteate; 3-Sulfino-L-alanine; D-Cysteine; Mercaptopyruvate; O-Acetyl-L-serine; O-Phospho-L-serine; O-Acetyl-L-homoserine; O-Phospho-L-homoserine; O-Succinyl-L-homoserine; S-Adenosylmethioninamine; 4-Methylthio-2-oxobutanoic acid; 1-Aminocyclopropane-1-carboxylate; L-Homocystine; Thiocysteine; Dehydroalanine; L-Cystathionine; (S)-2-Aminobutanoate; L-Methionine S-oxide; 4-Phospho-L-aspartate; 5-Methylthio-D-ribose; N-Formylmethionine; 3-Phosphonooxypyruvate; S-Inosyl-L-homocysteine; S-Ribosyl-L-homocysteine; S-Methyl-5-thio-D-ribose 1-phosphate; S-Methyl-5-thio-D-ribulose 1-phosphate; Nicotianamine; Aminoacyl-L-methionine; S-Glutathionyl-L-cysteine; 3-Sulfinylpyruvate; 3-Sulfopyruvate; 3-Mercaptolactate; S-Sulfo-L-cysteine; Ethylene; 3-(Methylthio)propanoate; Sulfur dioxide; 1-Deoxy-D-xylulose 5-phosphate; HSO3-; (S)-3-Sulfolactate; (2R)-3-Sulfolactate; 1,2-Dihydroxy-5-(methylthio)pent-1-en-3-one; 2,3-Diketo-5-methylthiopentyl-1-phosphate; 2-Hydroxy-3-keto-5-methylthiopentenyl-1-phosphate; N-Acyl-L-homoserine lactone; 5'-S-Methyl-5'-thioinosine; gamma-L-Glutamyl-L-2-aminobutyrate; Ophthalmate; S-Methyl-1-thio-D-xylulose 5-phosphate

This pathway is Cysteine and methionine metabolism - Ricinus communis (castor bean).
KEGG pathway rcu00270
Class: Metabolism > Amino acid metabolism

Cysteine and methionine are sulfur-containing amino acids. Cysteine is synthesized from serine through different pathways in different organism groups. In bacteria and plants, cysteine is converted from serine (via acetylserine) by transfer of hydrogen sulfide. In animals, methionine-derived homocysteine is used as sulfur source and its condensation product with serine (cystathionine) is converted to cysteine. Cysteine is metabolized to pyruvate in multiple routes. Methionine is an essential amino acid, which animals cannot synthesize. In bacteria and plants, methionine is synthesized from aspartate. S-Adenosylmethionine (SAM), synthesized from methionine and ATP, is a methyl group donor in many important transfer reactions including DNA methylation for regulation of gene expression. SAM may also be used to regenerate methionine in the methionine salvage pathway.

Modules complete in this genome
Cysteine biosynthesis, serine => cysteine (M00021)
Ethylene biosynthesis, methionine => ethylene (M00368)
Methionine salvage pathway (M00034)
Methionine biosynthesis, aspartate => homoserine => methionine (M00017)

Related pathways
Glycolysis / Gluconeogenesis; Alanine, aspartate and glutamate metabolism; Glycine, serine and threonine metabolism; Valine, leucine and isoleucine biosynthesis; Taurine and hypotaurine metabolism; Glutathione metabolism; Pyruvate metabolism; Propanoate metabolism; Pantothenate and CoA biosynthesis; Terpenoid backbone biosynthesis; Sulfur metabolism
